KBase model GCF_000192845.1, a genome-scale metabolic model of Sphingobacterium sp. 21: subsystems with one or two reactions
The model file names no subsystems; reactions are grouped by the subsystem or pathway that their identifiers have in BiGG, VMH, KEGG or MetaCyc, so a group may be only a fragment of its pathway.

Biosynthesis of siderophore group nonribosomal peptides
1. Isochorismate pyruvate-hydrolase, EC 3.3.2.1
   H2O + Isochorismate -> Pyruvate + 2,3-Dihydroxy-2,3-dihydrobenzoate  (cytosol)
   Genes: SPH21_RS17910

Benzoate degradation
1. (S)-3-Hydroxybutanoyl-CoA:NADP+ oxidoreductase, EC 1.1.1.157
   NADP + (S)-3-Hydroxybutyryl-CoA <-> NADPH + H+ + Acetoacetyl-CoA  (cytosol)
   Genes: SPH21_RS15480
2. 4-Carboxymuconolactone carboxy-lyase, EC 4.1.1.44
   H+ + 4-Carboxymuconolactone -> CO2 + 3-oxoadipate-enol-lactone  (cytosol)
   Genes: SPH21_RS06220

Cysteine Metabolism
1. Sulfate adenyltransferase
   H2O + ATP + GTP + Sulfate <-> Phosphate + PPi + GDP + H+ + APS  (cytosol)
   Genes: SPH21_RS15915 and SPH21_RS15910
2. O3-acetyl-L-serine:thiosulfate 2-amino-2-carboxyethyltransferase (reducing, L-cysteine-forming), EC 2.5.1.47, 2.5.1.49
   H2S2O3 + O-Acetyl-L-serine + trdrd -> Acetate + H+ + Sulfite + L-Cysteine + trdox  (cytosol)
   Genes: SPH21_RS22870 and SPH21_RS20485

superpathway of (Kdo)2-lipid A biosynthesis
1. D-arabinose-5-phosphate aldose-ketose-isomerase, EC 5.3.1.13
   D-Arabinose5-phosphate <-> D-Ribulose5-phosphate  (cytosol)
   Genes: SPH21_RS16750

(aminomethyl)phosphonate degradation
1. diphosphate phosphohydrolase, EC 3.6.1.1
   H2O + PPi -> 2 Phosphate + H+  (cytosol)
   Genes: SPH21_RS07930

Methionine Metabolism
1. L-Serine hydro-lyase (adding homocysteine), EC 4.2.1.22
   L-Serine + Homocysteine <-> H2O + Cystathionine  (cytosol)
   Genes: SPH21_RS14570

Polycyclic aromatic hydrocarbon degradation
1. 1-hydroxy-2-naphthoate,NADH:oxygen oxidoreductase (2-hydroxylating, decarboxylating), EC 1.14.13.1, 1.14.13.135
   NADH + O2 + 2 H+ + 1-Hydroxy-2-naphthoate -> H2O + NAD + CO2 + 1,2-Naphthalenediol  (cytosol)
   Genes: SPH21_RS13460

Transport, Vacuolar
1. H2Ot5
   H2O [cytosol] -> H2O [extracellular space]
2. GLUt2
   L-Glutamate [extracellular space] + H+ [extracellular space] <-> L-Glutamate [cytosol] + H+ [cytosol]
   Genes: SPH21_RS16425

Purine and Pyrimidine Biosynthesis
1. dihydroorotic acid (menaquinone-8), EC 1.3.3.1
   S-Dihydroorotate + Menaquinone 8 -> Orotate + Menaquinol 8  (cytosol)
   Genes: SPH21_RS17595

Cyanoamino acid metabolism
1. (5-Glutamyl)-peptide:amino-acid 5-glutamyltransferase, EC 2.3.2.2
   L-Glutamate + L-3-Cyanoalanine <-> H2O + gamma-Glutamyl-beta-cyanoalanine  (cytosol)
   Genes: SPH21_RS25185 and SPH21_RS19260

Transport, Outer Membrane Porin
1. NMN permease
   Nicotinamide ribonucleotide [extracellular space] <-> Nicotinamide ribonucleotide [cytosol]
   Genes: SPH21_RS18280
2. Potassium uptake, EC 1.A.1.-.-
   K+ [extracellular space] <-> K+ [cytosol]
   Genes: SPH21_RS14110

glycerol degradation I
1. glycerol transport in/out via diffusion reversible
   Glycerol [cytosol] <-> Glycerol [extracellular space]
   Genes: SPH21_RS14460

catechol degradation to beta-ketoadipate
1. 2,5-Dihydro-5-oxofuran-2-acetate lyase (decyclizing), EC 5.5.1.1
   Muconolactone <-> H+ + cis,cis-Muconate  (cytosol)
   Genes: SPH21_RS16185

superpathway of phospholipid biosynthesis I (bacteria)
1. acyl-CoA:sn-glycerol-3-phosphate 1-O-acyltransferase, EC 2.3.1.15
   Glycerol-3-phosphate + strcoa -> CoA + 1-octadecanoyl-sn-glycerol 3-phosphate  (cytosol)
   Genes: SPH21_RS00050 and SPH21_RS14885

Carbon fixation in photosynthetic organisms
1. Sedoheptulose 1,7-bisphosphate D-glyceraldehyde-3-phosphate-lyase, EC 4.1.2.-, 4.1.2.13
   Sedoheptulose 1,7-bisphosphate <-> Glycerone-phosphate + D-Erythrose4-phosphate  (cytosol)
   Genes: SPH21_RS19820
2. D-Fructose 6-phosphate:D-glyceraldehyde-3-phosphate glycolaldehyde transferase, EC 2.2.1.1
   D-fructose-6-phosphate + Glyceraldehyde3-phosphate <-> D-Xylulose5-phosphate + D-Erythrose4-phosphate  (cytosol)
   Genes: SPH21_RS10780 or (SPH21_RS19445 and SPH21_RS12980) or (SPH21_RS19440 and SPH21_RS12975)

Sulfur metabolism
1. AMP,sulfite:thioredoxin-disulfide oxidoreductase(adenosine-5'-phosphosulfate-forming), EC 1.8.4.10
   APS + trdrd -> AMP + H+ + Sulfite + trdox  (cytosol)
   Genes: SPH21_RS15905
2. adenosine 3',5'-bisphosphate,sulfite:oxidized-thioredoxin oxidoreductase (3'-phosphoadenosine-5'-phosphosulfate -forming), EC 1.8.4.8
   3-phosphoadenylylsulfate + trdrd -> Adenosine 3-5-bisphosphate + H+ + Sulfite + trdox  (cytosol)
   Genes: SPH21_RS15905

Ascorbate and aldarate metabolism
1. myo-Inositol:oxygen oxidoreductase, EC 1.13.99.1
   O2 + L-Inositol -> H2O + H+ + Glucuronate  (cytosol)
   Genes: SPH21_RS00975

Tyrosine metabolism
1. 5-Carboxymethyl-2-hydroxymuconate delta2,delta4-2-oxo,delta3-isomerase, EC 5.3.3.10
   5-Carboxymethyl-2-hydroxymuconate <-> 5-Carboxy-2-oxohept-3-enedioate  (cytosol)
   Genes: SPH21_RS13085 and SPH21_RS13780 and SPH21_RS14735

superoxide radicals degradation
1. Superoxide:superoxide oxidoreductase, EC 1.15.1.1
   2 H+ + 2 O2- -> O2 + H2O2  (cytosol)
   Genes: SPH21_RS21275 and SPH21_RS05235

superpathway of chorismate metabolism
1. GTP 7,8-8,9-dihydrolase, EC 3.5.4.16
   H2O + GTP -> Formate + H+ + 7,8-Dihydroneopterin 3'-triphosphate  (cytosol)
   Genes: SPH21_RS06490
2. 1,4-dihydroxy-2-naphthoate octaprenyltransferase, EC 2.5.1.74
   1-4-Dihydroxy-2-naphthoate + Farnesylfarnesylgeraniol -> CO2 + PPi + 2-Demethylmenaquinol 8  (cytosol)

choline-O-sulfate degradation
1. Choline sulfate sulfohydrolase, EC 3.1.6.6
   H2O + Choline sulfate -> Sulfate + H+ + Choline  (cytosol)
   Genes: SPH21_RS21360 and SPH21_RS25465 and SPH21_RS04625 and SPH21_RS20890

TCA cycle VII (acetate-producers)
1. FAD-dependent malate dehydrogenase, EC 1.1.5.4, 1.1.99.16
   L-Malate + Ubiquinone-8 -> Oxaloacetate + Ubiquinol-8  (cytosol)
   Genes: SPH21_RS11085

Lysine degradation
1. 6-Amino-2-oxohexanoate cyclation
   2-Oxo-6-aminocaproate -> H2O + H+ + delta1-Piperideine-2-carboxylate  (cytosol)
2. Butanoyl-CoA:(acceptor) 2,3-oxidoreductase, EC 1.3.1.44, 1.3.8.1
   NADH + H+ + Crotonyl-CoA -> NAD + Butyryl-CoA  (cytosol)
   Genes: (SPH21_RS11080 and SPH21_RS00095) or (SPH21_RS04050 and SPH21_RS08130)

Dioxin degradation
1. salicylate,NADH:oxygen oxidoreductase (1-hydroxylating, decarboxylating), EC 1.14.13.1
   NADH + O2 + 2 H+ + SALC -> H2O + NAD + CO2 + Catechol  (cytosol)
   Genes: SPH21_RS13460

Oxidoreduction of electron transfer metabolites
1. NADH dehydrogenase (ubiquinone-8 & 3.5 protons), EC 1.6.5.3
   NADH [cytosol] + 4.5 H+ [cytosol] + Ubiquinone-8 [cytosol] <-> NAD [cytosol] + 3.5 H+ [extracellular space] + Ubiquinol-8 [cytosol]
   Genes: SPH21_RS10865 or (SPH21_RS16635 and SPH21_RS05310 and SPH21_RS07880 and SPH21_RS07915 and SPH21_RS07875 and SPH21_RS10875 and SPH21_RS16640 and SPH21_RS07865 and SPH21_RS07920 and SPH21_RS07860 and SPH21_RS07855 and SPH21_RS10870 and SPH21_RS07910 and SPH21_RS15830 and SPH21_RS07890 and SPH21_RS07900 and SPH21_RS10880 and SPH21_RS10860 and SPH21_RS15835 and SPH21_RS07905 and SPH21_RS10855 and SPH21_RS07895 and SPH21_RS07885 and SPH21_RS07870 and SPH21_RS10885)

rubber biosynthesis
1. Farnesyl diphosphate:Isopentenyl diphosphate farnesyl cistransferase, EC 2.5.1.-
   Isopentenyldiphosphate + Farnesyldiphosphate -> PPi + H+ + trans,trans,cis-Geranylgeranyl diphosphate  (cytosol)
   Genes: SPH21_RS25610

Lipid A-core biosynthesis (E. coli K-12)
1. heptosyltransferase I (LPS core synthesis), EC 2.4.-.-
   3 H+ + kdo2-lipid a + ADP-L-glycero-D-manno-heptose -> ADP + heptosyl-kdo2-lipidA  (cytosol)
2. heptosyltransferase II (LPS core synthesis), EC 2.-.-.-
   ADP-L-glycero-D-manno-heptose + heptosyl-kdo2-lipidA <-> ADP + heptosyl-heptosyl-kdo2-lipidA  (cytosol)
   Genes: SPH21_RS19020 and SPH21_RS19015

Alanine and Aspartate Metabolism
1. D-Amino acid dehydrogenase, EC 1.4.99.1
   H2O + FAD + H+ + D-Alanine <-> NH3 + Pyruvate + FADH2  (cytosol)
   Genes: SPH21_RS04845

Lipids
1. acyl-CoA dehydrogenase (hexadecanoyl-CoA)
   NADH + H+ + (2E)-Hexadecenoyl-CoA -> NAD + Palmitoyl-CoA  (cytosol)
   Genes: SPH21_RS00095 and SPH21_RS11080

Phenylalanine metabolism
1. (S)-3-hydroxyacyl-CoA:NAD+ oxidoreductase, EC 1.1.1.157, 1.1.1.35
   NAD + 4 H+ + (3S)-3-Hydroxyadipyl-CoA <-> NADH + 3-Oxoadipyl-CoA  (cytosol)
   Genes: SPH21_RS00105
2. L-Phenylalanine:2-oxoglutarate aminotransferase, EC 2.6.1.1, 2.6.1.5, 2.6.1.57
   2-Oxoglutarate + L-Phenylalanine <-> L-Glutamate + Phenylpyruvate  (cytosol)
   Genes: SPH21_RS07950 or SPH21_RS25315

heterolactic fermentation
1. rxn11040, EC 1.1.1.343, 1.1.1.44
   NAD + 6-Phospho-D-gluconate <-> NADH + CO2 + D-Ribulose5-phosphate  (cytosol)
   Genes: SPH21_RS21175

ATP biosynthesis
1. F(1)-ATPase, EC 3.6.3.14, 7.1.2.2
   ADP [cytosol] + Phosphate [cytosol] + 4 H+ [extracellular space] <-> H2O [cytosol] + ATP [cytosol] + 3 H+ [cytosol]
   Genes: SPH21_RS11285 and SPH21_RS25760 and SPH21_RS11290 and SPH21_RS25755 and SPH21_RS25780 and SPH21_RS25750

adenosylcobalamin biosynthesis II (aerobic)
1. S-adenosyl-L-methionine:uroporphyrinogen-III C-methyltransferase, EC 2.1.1.107
   S-Adenosyl-L-methionine + UroporphyrinogenIII <-> S-Adenosyl-homocysteine + H+ + Precorrin 1  (cytosol)
   Genes: SPH21_RS15895 and SPH21_RS18675 and SPH21_RS02740
2. S-adenosyl-L-methionine:precorrin-1 C-methyltransferase, EC 2.1.1.107
   S-Adenosyl-L-methionine + Precorrin 1 <-> S-Adenosyl-homocysteine + Precorrin 2  (cytosol)
   Genes: SPH21_RS15895 and SPH21_RS18675 and SPH21_RS02740

D-Alanine metabolism
1. alanine racemase, EC 5.1.1.1
   L-Alanine <-> D-Alanine  (cytosol)
   Genes: SPH21_RS23065
2. D-AlanineD-Alanine ligase (ADP-forming), EC 6.3.2.4
   ATP + 2 D-Alanine -> ADP + Phosphate + H+ + Ala-Ala  (cytosol)

Transport, extracellular
1. L-lactate reversible transport via proton symport
   H+ [extracellular space] + L-Lactate [extracellular space] <-> H+ [cytosol] + L-Lactate [cytosol]
   Genes: SPH21_RS21855
2. calcium transport in/out via proton antiporter, EC 2.A.19.-.-
   Ca2+ [extracellular space] + H+ [cytosol] -> Ca2+ [cytosol] + H+ [extracellular space]

Butanoate metabolism
1. Acetoacetate:CoA ligase (AMP-forming), EC 6.2.1.16
   ATP + CoA + Acetoacetate -> PPi + AMP + H+ + Acetoacetyl-CoA  (cytosol)
   Genes: SPH21_RS06185 and SPH21_RS16475 and SPH21_RS00120

superpathway of methylglyoxal degradation
1. D-lactate dehydrogenase, EC 1.1.-.-, 1.1.2.4, 1.1.5.-
   D-Lactate + Ubiquinone-8 -> Pyruvate + Ubiquinol-8  (cytosol)
   Genes: SPH21_RS14415 and SPH21_RS17530

aerobic respiration I (cytochrome c)
1. dihydronicotinamide adenine dinucleotide-coenzyme Q reductase, EC 1.6.5.2, 1.6.5.3, 1.6.5.9
   NADH + H+ + Ubiquinone-8 -> NAD + Ubiquinol-8  (cytosol)
   Genes: SPH21_RS08445 and SPH21_RS24185 and SPH21_RS22460
2. fumarate reductase complex (i.e. FRD, involved in anaerobic respiration, repressed in aerobic respiration), EC 1.3.5.1, 1.3.99.1
   Succinate + Ubiquinone-8 <-> Fumarate + Ubiquinol-8  (cytosol)
   Genes: SPH21_RS06910 or (SPH21_RS06910 and SPH21_RS06905)

enterobacterial common antigen biosynthesis
1. UDP-N-acetyl-D-glucosamine:undecaprenyl-phosphate N-acetyl-D-glucosamine phosphotransferase, EC 2.7.8.33
   UDP-N-acetylglucosamine + Undecaprenylphosphate <-> UMP + Undecaprenyl diphospho N-acetyl-glucosamine  (cytosol)
   Genes: SPH21_RS09065 and SPH21_RS08810

pyruvate fermentation to hexanol (engineered)
1. trans-2-hexenoyl-CoA  reductase (NAD+), EC 1.3.1.44
   NADH + H+ + (2E)-Hexenoyl-CoA -> NAD + Hexanoyl-CoA  (cytosol)
   Genes: SPH21_RS00095 and SPH21_RS11080

pyruvate to cytochrome bo oxidase electron transfer
1. pyruvic (cytochrome b1) dehydrogenase, EC 1.2.2.2, 1.2.5.1
   H2O + Pyruvate + Ubiquinone-8 -> CO2 + Acetate + Ubiquinol-8  (cytosol)
   Genes: SPH21_RS10850

long-chain fatty acid activation
1. acyl-coenzyme A ligase, EC 6.2.1.3
   ATP + CoA + ocdca -> PPi + AMP + H+ + strcoa  (cytosol)
   Genes: SPH21_RS06185 and SPH21_RS16475 and SPH21_RS00120
2. acyl-coenzyme A ligase, EC 6.2.1.3
   ATP + CoA + Myristic acid -> PPi + AMP + H+ + Myristoyl-CoA  (cytosol)
   Genes: SPH21_RS06185 and SPH21_RS16475 and SPH21_RS00120

Methionine and cysteine metabolism
1. O-Succinyl-L-homoserine succinate-lyase (adding cysteine), EC 2.5.1.48
   Succinate + H+ + Cystathionine <-> L-Cysteine + O-Succinyl-L-homoserine  (cytosol)
   Genes: SPH21_RS09465

Valine, leucine, and isoleucine metabolism
1. 3-Hydroxy-2-methylpropanoate:NAD+ oxidoreductase, EC 1.1.1.31
   NAD + 3-Hydroxyisobutyrate <-> NADH + H+ + 3-Oxo-2-methylpropanoate  (cytosol)
   Genes: SPH21_RS00105
2. 3-isopropylmalate dehydrogenase
   NAD + 2-Isopropylmalate -> NADH + CO2 + 4MOP  (cytosol)

Carbon fixation pathways in prokaryotes
1. Succinate:(acceptor) oxidoreductase, EC 1.3.99.1
   Fumarate + FADH2 -> FAD + Succinate + H+  (cytosol)
   Genes: SPH21_RS06910 and SPH21_RS06905

superpathway of cytosolic glycolysis (plants), pyruvate dehydrogenase and TCA cycle
1. 2-Oxoglutarate dehydrogenase complex, EC 1.2.1.M9, 1.2.4.2, 1.8.1.4
   NAD + CoA + 2-Oxoglutarate <-> NADH + CO2 + Succinyl-CoA  (cytosol)
   Genes: SPH21_RS08335 or SPH21_RS08365 or SPH21_RS08340

trehalose biosynthesis I
1. UDPglucose:D-glucose-6-phosphate 1-alpha-D-glucosyltransferase, EC 2.4.1.15
   UDP-glucose + D-glucose-6-phosphate <-> UDP + Trehalose 6-phosphate  (cytosol)
   Genes: SPH21_RS06515 and SPH21_RS12895

Nucleotide Metabolism
1. adenylate kinase (Inorganic triphosphate)
   AMP + Triphosphate <-> ADP + PPi  (cytosol)
   Genes: SPH21_RS00370

Aminobenzoate degradation
1. 4-Nitrophenyl phosphate phosphohydrolase, EC 3.1.3.1, 3.1.3.2, 3.1.3.41
   H2O + 4-Nitrophenyl phosphate -> Phosphate + PNP  (cytosol)
   Genes: SPH21_RS09425 and SPH21_RS06210 and SPH21_RS05655 and SPH21_RS14410 and SPH21_RS04750

superpathway of histidine, purine, and pyrimidine biosynthesis
1. (S)-dihydroorotate:quinone oxidoreductase, EC 1.3.3.1, 1.3.5.2
   S-Dihydroorotate + Ubiquinone-8 -> Orotate + Ubiquinol-8  (cytosol)
   Genes: SPH21_RS17595

sedoheptulose bisphosphate bypass
1. ATP:Sedoheptulose 7-phosphate 1-phosphotransferase, EC 2.7.1.11
   ATP + Sedoheptulose7-phosphate <-> ADP + H+ + Sedoheptulose 1,7-bisphosphate  (cytosol)
   Genes: SPH21_RS19335 and SPH21_RS05215

Alternate Carbon
1. S-adenosyl-L-methionine:(E)-prop-1-ene-1,2,3-tricarboxylate 2'-O-methyltransferase, EC 2.1.1.144
   S-Adenosyl-L-methionine + trans-Aconitate <-> S-Adenosyl-homocysteine + (E)-3-(Methoxycarbonyl)pent-2-enedioate  (cytosol)
   Genes: SPH21_RS22325

pentose phosphate pathway (oxidative branch) I
1. D-glucose-6-phosphate:NADP+ 1-oxidoreductase, EC 1.1.1.363, 1.1.1.49
   NADP + D-glucose-6-phosphate <-> NADPH + H+ + 6-phospho-D-glucono-1-5-lactone  (cytosol)
   Genes: SPH21_RS21180

Fatty acid activation
1. fatty-acid--CoA ligase (octadecenoate)
   ATP + CoA + octadecenoate -> PPi + AMP + Octadecenoyl-CoA  (cytosol)
   Genes: SPH21_RS06185 and SPH21_RS16475 and SPH21_RS00120

Teichoic acid biosynthesis
1. trans-hexaprenyltranstransferase, EC 2.5.1.-, 2.5.1.30
   Isopentenyldiphosphate + all-trans-Hexaprenyl diphosphate -> PPi + H+ + all-trans-Heptaprenyl diphosphate  (cytosol)

trehalose degradation III
1. trehalose 6-phosphate:phosphate b-D-glucosyltransferase, EC 2.4.1.216
   D-glucose-6-phosphate + beta-D-Glucose 1-phosphate -> Phosphate + Trehalose 6-phosphate  (cytosol)

Threonine and Lysine Metabolism
1. diaminopimelate dehydrogenase
   NADPH + NH3 + 2 H+ + tetrahydrodipicolinate -> NADP + meso-2,6-Diaminopimelate  (cytosol)

L-lysine biosynthesis I
1. L-Aspartate-4-semialdehyde hydro-lyase (adding pyruvate and cyclizing), EC 4.2.1.52
   Pyruvate + L-Aspartate4-semialdehyde -> 2 H2O + H+ + Dihydrodipicolinate  (cytosol)

Toluene degradation
1. 4-Hydroxybenzaldehyde:NADP+ oxidoreductase, EC 1.2.1.7
   H2O + NADP + p-Hydroxybenzaldehyde -> NADPH + 2 H+ + 4-Hydroxybenzoate  (cytosol)

Fatty acid synthesis
1. Fatty acid biosynthesis (n-C18:0)
   16 NADPH + 15 H+ + Acetoacetyl-ACP + 7 Malonyl-acyl-carrierprotein- -> 8 H2O + 16 NADP + 7 CO2 + 7 ACP + Octadecanoyl-ACP  (cytosol)